L-histidine degradation into L-glutamate in Phocaeicola vulgatus CL09T03C04

Class: Amino-acid degradation. Proteins placed by automatic annotation (unreviewed entries).

Sub-pathway: N-formimidoyl-L-glutamate from L-histidine
Step 1 of 3: histidine ammonia-lyase (EC 4.3.1.3). Genes: HMPREF1058_03512 (I9TX33)
  L-histidine = trans-urocanate + NH4(+) [RHEA:21232]
Step 2 of 3: urocanate hydratase (EC 4.2.1.49). Genes: HMPREF1058_03518 (I9IKT2)
  4-imidazolone-5-propanoate = trans-urocanate + H2O [RHEA:13101]
Step 3 of 3: imidazolonepropionase (EC 3.5.2.7). Genes: hutI (HMPREF1058_03514, I8ZEV3)
  4-imidazolone-5-propanoate + H2O = N-formimidoyl-L-glutamate [RHEA:23660]

Not placed at a step:
Other members. Genes: HMPREF1058_03516 (I8ZGA9)
